Integrated stress response (ISR) signaling pathway - Erysipelothrix enhydrae
KEGG pathway eeh04156
Organism: Erysipelothrix enhydrae (Prokaryotes > Bacteria > other Bacillota > Erysipelothrix)
Projected from a reference pathway through KEGG orthologs, so not all of it need apply to this organism.
Only part of this genome's gene assignments is listed here.
Class: Cellular Processes > Cell growth and death

Genes:
dnaK (LLS04_06220): molecular chaperone DnaK [K04043]
groL (LLS04_01230): chaperonin GroEL [K04077; EC 5.6.1.7]
htpG (LLS04_02580): molecular chaperone HtpG [K04079]
